Target: Wdr19
Organism: Rattus norvegicus (translated from human by orthology)
Identifier: F1LV01

Regulation collected from pathway and interaction resources:
1. A0A0G2JSI8 regulates transcription of Wdr19 [HTRIdb; PMID 20610535]
2. Binding partners, no direction known: Ift122 [HINT, IntAct; PMID 27932497, 33961781, 36462505, 36775821]; Ift140 [HINT, IntAct; PMID 27932497, 29220510, 36462505, 36775821]